Organism: Durio zibethinus
Source: MapMan bin assignment (PLAZA 5.0)

Genes assigned to this bin (2):
- Duzib187G1406
- Duzib264G1224

MapMan bin: External stimuli response > pathogen > effector-triggered immunity (ETI) network > EDS1-PAD4/SAG101 signalling heterodimers > component PAD4
Identifier: 26.9.2.4.2
Parent bin: External stimuli response > pathogen > effector-triggered immunity (ETI) network > EDS1-PAD4/SAG101 signalling heterodimers
